IMP biosynthesis via salvage pathway in Methanobacterium formicicum DSM 3637

Class: Purine metabolism. Proteins placed by automatic annotation (unreviewed entries).

Sub-pathway: IMP from hypoxanthine
Step 1 of 1: hypoxanthine phosphoribosyltransferase (EC 2.4.2.8). Genes: hpt (A994_00925, K2RVM8)
  IMP + diphosphate = hypoxanthine + 5-phospho-alpha-D-ribose 1-diphosphate [RHEA:17973]
  GMP + diphosphate = guanine + 5-phospho-alpha-D-ribose 1-diphosphate [RHEA:25424]
